Organism: Mus musculus
Source: Rat Genome Database disease ontology annotations
Evidence codes: ISO sequence orthology

Genes annotated directly (1):
- Lama3 (laminin, alpha 3): ISO from OMIM; ISO from ClinVar PMID:10366601

Disease: Junctional Epidermolysis Bullosa 2B, Severe
Identifier: DOID:9005030
Synonyms: JEB2B; Junctional Epidermolysis Bullosa 2B, Generalized Severe; Junctional Epidermolysis Bullosa 2B, Herlitz Type; severe junctional epidermolysis bullosa 2B
Parent terms: is a junctional epidermolysis bullosa Herlitz type
